Organism: Utricularia gibba
Source: MapMan bin assignment (PLAZA 5.0)

Genes assigned to this bin (1):
- unitig_62.g23538

MapMan bin: DNA damage response > nucleotide excision repair (NER) > multi-functional TFIIh complex > core module > subunit SSL2/XPB
Identifier: 14.6.3.2.3
Parent bin: DNA damage response > nucleotide excision repair (NER) > multi-functional TFIIh complex > core module
